# Solute transport > carrier-mediated transport > CPA superfamily > CPA-2 family > proton:monovalent cation antiporter (CHX)

Organism: Pisum sativum
Source: MapMan bin assignment (PLAZA 5.0)

Genes assigned to this bin (40):
Psat5g054600, Psat7g074480, Psat7g159080, Psat5g145040, Psat2g160480, Psat1g131840, Psat0s3135g0160, Psat4g020360, Psat1g209440, Psat2g160440, Psat5g145120, Psat5g152640, Psat0s4245g0080, Psat5g126800, Psat0s451g0120, Psat0s825g0120, Psat0s3307g0080, Psat5g061600, Psat5g126000, Psat2g119600, Psat2g021440, Psat0s3307g0120, Psat0s350g0040, Psat6g106880, Psat5g102240,
Psat5g125960, Psat7g045880, Psat2g029920, Psat7g170360, Psat5g154560, Psat5g145080, Psat2g186040, Psat7g229200, Psat3g088320, Psat0s2770g0040, Psat0s350g0080, Psat7g159120, Psat0s1764g0080, Psat2g184240, Psat0s2812g0080

Identifier: 24.2.8.2.1
Parent bin: Solute transport > carrier-mediated transport > CPA superfamily > CPA-2 family
